Glycogen biosynthesis in Methyloceanibacter methanicus

Class: Glycan biosynthesis. Proteins placed by automatic annotation (unreviewed entries).

Other members. Genes: glgB (AUC68_10795, A0A1E3VX94)
